Severe drought

Organism: Oryza punctata
Source: Plant Reactome R-OPU-9928831

Inferred computationally, by protein orthology, from the curated rice pathway; names of forms and residue numbers follow that pathway's proteins.

Part of: Flowering under drought stress

Steps (the source gives no order; links and order are inferred where one step's product is used by another):

Step 1: Expression of RCN1
Outputs: OPUNC11G03030
Location: nucleoplasm
Activated by: OPUNC06G06690
Followed by: step 2

Step 2: Translocation of RCN1
OPUNC11G03030 [nucleoplasm] -> OPUNC11G03030 [cytosol]
Followed by: step 3

Step 3: Formation of RCN:14-3-3 tetramer
2 OPUNC08G13570 + 2 OPUNC11G03030 -> RCN:14-3-3 tetramer
Location: cytosol
Where:
  RCN:14-3-3 tetramer = complex of 2 OPUNC08G13570, 2 OPUNC11G03030
Followed by: step 4

Step 4: Translocation of RCN:14-3-3 tetramer
RCN:14-3-3 tetramer [cytosol] -> RCN:14-3-3 tetramer [nucleoplasm]
Followed by: step 5

Step 5: Formation of florigen repression complex
RCN:14-3-3 tetramer + 2 phospho-OPUNC09G16400 -> Florigen repression complex
Location: nucleoplasm
Where:
  phospho-OPUNC09G16400: with phosphorylated residue
  Florigen repression complex = complex of RCN:14-3-3 tetramer, 2 phospho-OPUNC09G16400

Step 6: Expression of WRKY104
Outputs: OPUNC12G00970
Location: nucleoplasm
Followed by: step 7

Step 7: Expression of Ehd1
Outputs: OPUNC10G10710
Location: nucleoplasm
Inhibited by: OPUNC12G00970

Participating genes (6): OPUNC06G06690, OPUNC08G13570, OPUNC09G16400, OPUNC10G10710, OPUNC11G03030, OPUNC12G00970